Glucan Metabolism in Cystobacter fuscus DSM 2262
Subsystem of EMBL GEMs Cystobacter fuscus DSM 2262, a genome-scale metabolic model of Cystobacter fuscus DSM 2262. It holds 5 reactions and 4 genes.
The model file names no subsystems; reactions are grouped by the subsystem or pathway that their identifiers have in BiGG, VMH, KEGG or MetaCyc, so a group may be only a fragment of its pathway.

1. Glucan hydrolysis by beta-1,4- and beta-1,3 glucosidase
   3 H2O + Beta-1,3/1,4-glucan (Barley, n=4, Glc beta1->3,4 Glc) -> 4 D-Glucose  (cytosol)
   Genes: WP_002626709.1 or WP_002630020.1 or WP_081713900.1

2. Glucan hydrolysis by beta-1,4- and beta-1,3 glucosidase
   5 H2O + Beta-1,3/1,4-glucan (Barley, n=6, Glc beta1->3,4 Glc) -> 6 D-Glucose  (cytosol)
   Genes: WP_002626709.1 or WP_002630020.1 or WP_081713900.1

3. Glucan hydrolysis by beta-1,4- and beta-1,3 glucosidase
   249 H2O + Beta-1,3/1,4-glucan (Barley, n=1500, Glc beta1->3,4 Glc) -> 250 Beta-1,3/1,4-glucan (Barley, n=6, Glc beta1->3,4 Glc)  (extracellular space)
   Genes: WP_002629296.1

4. Glucan hydrolysis by beta-1,4- and beta-1,3 glucosidase
   309 H2O + Beta-1,3/1,4-glucan (Barley, n=1500, Glc beta1->3,4 Glc) -> 180 Beta-1,3/1,4-glucan (Barley, n=4, Glc beta1->3,4 Glc) + 130 Beta-1,3/1,4-glucan (Barley, n=6, Glc beta1->3,4 Glc)  (extracellular space)
   Genes: WP_002629296.1

5. Glucan hydrolysis by beta-1,4- and beta-1,3 glucosidase
   374 H2O + Beta-1,3/1,4-glucan (Barley, n=1500, Glc beta1->3,4 Glc) -> 375 Beta-1,3/1,4-glucan (Barley, n=4, Glc beta1->3,4 Glc)  (extracellular space)
   Genes: WP_002629296.1